Protein lipoylation via endogenous pathway in Rhizophagus irregularis

Class: Protein modification. Proteins placed by automatic annotation (unreviewed entries).

Sub-pathway: protein N(6)-(lipoyl)lysine from octanoyl-[acyl-carrier-protein]
Step 2 of 2: lipoyl synthase (EC 2.8.1.8). Genes: RhiirA4_522605 (A0A2I1GLG1)
  [[Fe-S] cluster scaffold protein carrying a second [4Fe-4S](2+) cluster] + N(6)-octanoyl-L-lysyl-[protein] + 2 oxidized [2Fe-2S]-[ferredoxin] + 2 S-adenosyl-L-methionine + 4 H(+) = [[Fe-S] cluster scaffold protein] + N(6)-[(R)-dihydrolipoyl]-L-lysyl-[protein] + 4 Fe(3+) + 2 hydrogen sulfide + 2 5'-deoxyadenosine + 2 L-methionine + 2 reduced [2Fe-2S]-[ferredoxin] [RHEA:16585]

Not placed at a step:
Other members. Genes: RhiirA4_541283 (A0A2I1GAM0)
